Organism: candidate division MSBL1 archaeon SCGC-AAA259E19. Proteins placed by automatic annotation (unreviewed entries).

Sub-pathway: GDP-L-fucose from GDP-alpha-D-mannose
Step 2 of 2: GDP-L-fucose synthase (EC 1.1.1.271). Genes: fcl (AKJ65_01970, A0A133UMM2)
  GDP-beta-L-fucose + NADP(+) = GDP-4-dehydro-alpha-D-rhamnose + NADPH + H(+) [RHEA:18885]

Pathway: GDP-L-fucose biosynthesis via de novo pathway (nucleotide-sugar biosynthesis) in candidate division MSBL1 archaeon SCGC-AAA259E19.
